Tricarboxylic acid cycle in Staphylococcus massiliensis S46

Class: Carbohydrate metabolism. Proteins placed by automatic annotation (unreviewed entries).

Sub-pathway: (S)-malate from fumarate
Step 1 of 1: fumarate hydratase (EC 4.2.1.2). Genes: fumC (C273_09071, K9AH28)
  (S)-malate = fumarate + H2O [RHEA:12460]

Sub-pathway: oxaloacetate from (S)-malate (quinone route)
Step 1 of 1: malate dehydrogenase (quinone) (EC 1.1.5.4). Genes: mqo (C273_02743, K9AS46), mqo (C273_11271, K9AVI1), mqo (C273_04635, K9B2N0)
  (S)-malate + a quinone = a quinol + oxaloacetate [RHEA:46012]

Sub-pathway: isocitrate from oxaloacetate
Step 1 of 2: citrate synthase (unknown stereospecificity) (EC 2.3.3.16); citrate (Si)-synthase (EC 2.3.3.1). Genes: C273_01115 (K9AVR6)
  oxaloacetate + acetyl-CoA + H2O = citrate + CoA + H(+) [RHEA:16845]
Step 2 of 2: aconitate hydratase (EC 4.2.1.3); 2-methylisocitrate dehydratase (EC 4.2.1.99). Genes: C273_09684 (K9AGJ2)
  citrate = D-threo-isocitrate [RHEA:10336]
  (2S,3R)-3-hydroxybutane-1,2,3-tricarboxylate = 2-methyl-cis-aconitate + H2O [RHEA:17941]

Sub-pathway: succinate from succinyl-CoA (ligase route)
Step 1 of 1: succinate--CoA ligase (ADP-forming) (EC 6.2.1.5); succinate--CoA ligase (GDP-forming) (EC 6.2.1.4). Genes: sucC (C273_00545, K9AT47), sucD (C273_00550, K9B9P9)
  succinate + ATP + CoA = succinyl-CoA + ADP + phosphate [RHEA:17661]
  GTP + succinate + CoA = succinyl-CoA + GDP + phosphate [RHEA:22120]
